Organism: Streptococcus pneumoniae D39
Source: SPNE373153Cyc 17.0 (computationally predicted pathway/genome database)

Reaction steps:
1. 2-phospho-D-glycerate => phosphoenolpyruvate + H2O (EC 4.2.1.11)
   enzyme: phosphopyruvate hydratase, encoded by eno (SPD_1012); located in cytoplasm
2. H+ + phosphoenolpyruvate + ADP <=> pyruvate + ATP (EC 2.7.1.40)
   enzyme: pyruvate kinase, encoded by pyk (SPD_0790); located in cytoplasm
3. pyruvate + coenzyme A + NAD+ => acetyl-CoA + CO2 + NADH (EC 1.2.1)
   enzyme: pyruvate dehydrogenase, encoded by lpdA (SPD_1025); located in cytoplasm; evidence: computational, PMID 15189570
4. oxaloacetate + acetyl-CoA + H2O => H+ + citrate + coenzyme A (EC 2.3.3.1)
   no enzyme is linked to this step in the database
5. citrate => cis-aconitate + H2O (EC 4.2.1.3)
   no enzyme is linked to this step in the database
6. cis-aconitate + H2O => D-threo-isocitrate (EC 4.2.1.3)
   no enzyme is linked to this step in the database
7. D-threo-isocitrate + NADP+ => 2-oxoglutarate + CO2 + NADPH (EC 1.1.1.42)
   enzyme: isocitrate dehydrogenase, encoded by leuB (SPD_1115); located in cytoplasm; evidence: computational, PMID 15189570
8. phosphoenolpyruvate + bicarbonate => phosphate + oxaloacetate (EC 4.1.1.31)
   enzyme: phosphoenolpyruvate carboxylase, encoded by ppc (SPD_0953); located in cytoplasm
   follows step 1
9. H+ + oxaloacetate + NADH => (S)-malate + NAD+ (EC 1.1.1.37)
   enzyme: malate dehydrogenase, encoded by ldh (SPD_1078); located in cytoplasm; evidence: computational, PMID 15189570
10. (S)-malate => fumarate + H2O (EC 4.2.1.2)
   no enzyme is linked to this step in the database
11. a menaquinol + fumarate [in] => a menaquinone + succinate [in] (EC 1.3.5.4)
   no enzyme is linked to this step in the database
12. pyruvate + coenzyme A => formate + acetyl-CoA (EC 2.3.1.54)
   enzyme: pyruvate formate-lyase, encoded by pfl (SPD_0235); located in cytoplasm
   enzyme: formate acetyltransferase, encoded by pflB (SPD_0420); located in cytoplasm
   follows step 2
13. H+ + formate => CO2 + H2
   no enzyme is linked to this step in the database

Genes (8): eno, pyk, lpdA, leuB, ppc, ldh, pfl, pflB

This is the pathway respiration (anaerobic)

Identifier: ANARESP1-PWY
Synonyms: anaerobic respiration
Pathway class: Anaerobic Respiration
Evidence: computational
